Target: HDAC4
Organism: Homo sapiens
Evidence: text mining, prediction, high-throughput screens or automatic expansion of pathway diagrams; not curated as such by hand
Identifier: P56524
Protein name: Histone deacetylase 4

Text-mined or predicted regulation:
1. AGT (Angiotensinogen) acts on HDAC4 [REACH; PMID 24152730]
2. CALM1 (Calmodulin-1) acts on HDAC4 [REACH; PMID 25344550]
3. CALM2 (Calmodulin-2) acts on HDAC4 [REACH; PMID 25344550]
4. CALM3 (Calmodulin-3) acts on HDAC4 [REACH; PMID 25344550]
5. NOX4 (NADPH oxidase 4) acts on HDAC4 [REACH; PMID 32818796]
6. RELN (Reelin) acts on HDAC4 [REACH; PMID 25892301]
7. RPS6KA3 (Ribosomal protein S6 kinase alpha-3) acts on HDAC4 [NetworKIN; PMID 17570479]
8. SLC10A2 (Ileal sodium/bile acid cotransporter) acts on HDAC4 [REACH; PMID 30030465]
9. AR (Androgen receptor) regulates transcription of HDAC4 [HTRIdb, ReMap, DoRothEA confidence D; PMID 20610535]
10. MYC (Myc proto-oncogene protein) regulates transcription of HDAC4 [HTRIdb, ReMap, DoRothEA confidence D; PMID 18414489]
11. Transcription factors without a cited paper, each regulates transcription of HDAC4: ARID3A, ARNT, ASCL1, ATF1, ATF3, ATF7, BACH1, BATF, BCL11A, BHLHE40, BRF2, CBX2, CEBPB, CEBPZ, CLOCK, CREB1, CUX1, E2F6, EBF1, ELF1, ELF3, ERG, ETV1, FLI1, FOSL1, FOXA2, FOXK2, FOXO1, FOXP1, FOXP2, GABPA, GATA1, GATA6, GRHL2, HNF4G, HSF1, IKZF1, IRF1, IRF2, IRF4, JUN, JUNB, JUND, KDM5B, KLF1, KLF4, KLF5, KLF6, KLF9, MAF, MAFF, MAFK, MAX, MAZ, MBD1, MEIS1, MXI1, MYB, MYCN, NFE2, NFE2L2, NFKB1, NFKB2, NR2F1, NR2F2, NRF1, PAX5, PAX8, PBX2, PDX1, PGR, POU2F2, POU4F2, POU5F1, PRDM1, PRDM14, PROX1, RBPJ, RELA, RELB, REST, RUNX2, SETDB1, SIX2, SNAI2, SOX10, SOX11, SOX6, SOX9, SP2, STAT2, STAT5A, TAL1, TBP, TBX21, TCF12, TCF3, TCF7, TCF7L2, TERF2, TFAP4, TP53, TP63, TWIST1, YY1, ZC3H8, ZEB2, ZNF143, ZNF175, ZNF92 [ReMap, DoRothEA confidence D]; BCL6, MAFG, MEIS2, PKNOX1, STAT3, STAT5B, ZEB1 [ARACNe-GTEx, ReMap, DoRothEA confidence C]; CEBPA, E2F1, E2F4, ETS1, FOS, VDR [PAZAR, DoRothEA confidence D]; CREM, MAFB, RUNX3, USF1 [JASPAR, ReMap, DoRothEA confidence C]; CTCF [JASPAR, PAZAR, ReMap, DoRothEA confidence B]; EGR1, FOXA1, GATA2, GATA3, HNF4A, RUNX1, SOX2, SPI1, STAT1, TFAP2C, ZNF263 [PAZAR, ReMap, DoRothEA confidence B]; HNF1B, USF2 [HOCOMOCO, JASPAR, ReMap, DoRothEA confidence C]; LYL1, MYOD1, NR3C1 [HOCOMOCO, ReMap, DoRothEA confidence C]; MITF [HOCOMOCO, PAZAR, ReMap, DoRothEA confidence B]; PBX3 [ENCODE-proximal, ReMap, DoRothEA confidence D]
12. Phosphorylation at Ser246 by CALM3 [REACH; PMID 25344550]; CALM2 [REACH; PMID 25344550]; CALM1 [REACH; PMID 25344550]; SLC10A2 [REACH; PMID 30030465]
13. Phosphorylation at Ser266 by HDAC5 [REACH; PMID 31299211]
14. Phosphorylation at Ser467 by RPS6KA3 [KEA; PMID 17570479]
15. Phosphorylation at Ser632 by RELN [REACH; PMID 25892301]; NOX4 [REACH; PMID 32818796]; AGT [REACH; PMID 24152730]; RPS6KA3 [KEA; PMID 17570479]